MapMan bin: Protein translocation > nucleus > nucleocytoplasmic transport > cargo receptor activities > import karyopherin (IMB5)
Species: Elaeis guineensis
Database: MapMan bin assignment (PLAZA 5.0)
Identifier: 23.5.1.2.6
Parent bin: Protein translocation > nucleus > nucleocytoplasmic transport > cargo receptor activities

Genes assigned to this bin (1):
- p5.00_sc00005_p0164
